Organism: Flavobacterium seoulense. Proteins placed by automatic annotation (unreviewed entries).

Sub-pathway: dUMP from dCTP (dUTP route)
Step 2 of 2: dUTP diphosphatase (EC 3.6.1.23). Genes: dut (FEM21_16060, A0A066WMP7)
  dUTP + H2O = dUMP + diphosphate + H(+) [RHEA:10248]

Pathway: dUMP biosynthesis (pyrimidine metabolism) in Flavobacterium seoulense.
